Predicted complex ABCC4-ADCY9-ALCAM-ANO1 and others
Organism: Homo sapiens
Complex Portal accession: CPX-14903

Components:
1. LGALS9 (Galectin-9, UniProt O00182)
2. LGALS8 (Galectin-8, UniProt O00214)
3. ABCC4 (ATP-binding cassette sub-family C member 4, UniProt O15439)
4. ADCY9 (Adenylate cyclase type 9, UniProt O60503)
5. ITGB1 (Integrin beta-1, UniProt P05556)
6. CD63 (CD63 antigen, UniProt P08962)
7. CSF3 (Granulocyte colony-stimulating factor, UniProt P09919)
8. LAMP1 (Lysosome-associated membrane glycoprotein 1, UniProt P11279)
9. ITGA4 (Integrin alpha-4, UniProt P13612)
10. ITGA2 (Integrin alpha-2, UniProt P17301)
11. LGALS3 (Galectin-3, UniProt P17931)
12. CD58 (Lymphocyte function-associated antigen 3, UniProt P19256)
13. PTPRG (Receptor-type tyrosine-protein phosphatase gamma, UniProt P23470)
14. ATP2B4 (Plasma membrane calcium-transporting ATPase 4, UniProt P23634)
15. ITGA3 (Integrin alpha-3, UniProt P26006)
16. FLT4 (Vascular endothelial growth factor receptor 3, UniProt P35916)
17. SLC26A2 (Sulfate transporter, UniProt P50443)
18. CLCN3 (H(+)/Cl(-) exchange transporter 3, UniProt P51790)
19. LUM (Lumican, UniProt P51884)
20. ITGA1 (Integrin alpha-1, UniProt P56199)
21. PTPRJ (Receptor-type tyrosine-protein phosphatase eta, UniProt Q12913)
22. ALCAM (CD166 antigen, UniProt Q13740)
23. NECTIN1 (Nectin-1, UniProt Q15223)
24. SYPL1 (Synaptophysin-like protein 1, UniProt Q16563)
25. LGALS9B (Galectin-9B, UniProt Q3B8N2)
26. ANO1 (Anoctamin-1, UniProt Q5XXA6)
27. CD276 (CD276 antigen, UniProt Q5ZPR3)
28. LGALS9C (Galectin-9C, UniProt Q6DKI2)
29. SIGIRR (Single Ig IL-1-related receptor, UniProt Q6IA17)
30. CSPG4 (Chondroitin sulfate proteoglycan 4, UniProt Q6UVK1)
31. ATG9A (Autophagy-related protein 9A, UniProt Q7Z3C6)
32. SDK1 (Protein sidekick-1, UniProt Q7Z5N4)
33. SLC44A2 (Choline transporter-like protein 2, UniProt Q8IWA5)
34. KIAA0319L (Dyslexia-associated protein KIAA0319-like protein, UniProt Q8IZA0)
35. SLC15A4 (Solute carrier family 15 member 4, UniProt Q8N697)
36. TRPM4 (Transient receptor potential cation channel subfamily M member 4, UniProt Q8TD43)
37. SLC12A9 (Solute carrier family 12 member 9, UniProt Q9BXP2)
38. KIAA1549 (UPF0606 protein KIAA1549, UniProt Q9HCM3)
39. SLC17A5 (Sialin, UniProt Q9NRA2)
40. PTGFRN (Prostaglandin F2 receptor negative regulator, UniProt Q9P2B2)
41. MRC2 (C-type mannose receptor 2, UniProt Q9UBG0)
42. SLC12A6 (Solute carrier family 12 member 6, UniProt Q9UHW9)
43. LNPEP (Leucyl-cystinyl aminopeptidase, UniProt Q9UIQ6)
44. HEG1 (Protein HEG homolog 1, UniProt Q9ULI3)
45. PROCR (Endothelial protein C receptor, UniProt Q9UNN8)
46. SLC12A4 (Solute carrier family 12 member 4, UniProt Q9UP95)
47. SLC12A7 (Solute carrier family 12 member 7, UniProt Q9Y666)
48. SLC30A1 (Proton-coupled zinc antiporter SLC30A1, UniProt Q9Y6M5)
49. SLC4A7 (Sodium bicarbonate cotransporter 3, UniProt Q9Y6M7)
50. ENPP4 (Bis(5'-adenosyl)-triphosphatase ENPP4, UniProt Q9Y6X5)

hu.MAP: huMAP3_09336.1
Evidence: machine learning method evidence used in automatic assertion (ECO:0008004)